# Carbon fixation pathways in prokaryotes - Roseomonas cutis
KEGG pathway rcd00720
Organism: Roseomonas cutis (Prokaryotes > Bacteria > Alphaproteobacteria > Roseomonas)
Projected from a reference pathway through KEGG orthologs, so not all of it need apply to this organism.
Only part of this genome's gene assignments is listed here.
Class: Metabolism > Energy metabolism

## Reactions
Succinate => Succinyl-CoA. ATP + Succinate + CoA <=> ADP + Orthophosphate + Succinyl-CoA (R00405, EC 6.2.1.5). Catalysed by succinyl-CoA synthetase alpha subunit: sucD (LPC08_18800).
Acetate => Acetyl-CoA. ATP + Acetate + CoA <=> AMP + Diphosphate + Acetyl-CoA (R00235, EC 6.2.1.1). Catalysed by acetyl-CoA synthetase: acs (LPC08_18995), acs (LPC08_21835).
